# Protein biosynthesis > translation initiation > Pre-Initiation Complex (PIC) module > eIF2 Met-tRNA binding factor activity > eIF2-GDP recycling complex (eIF2B) > component eIF2B-beta

Organism: Triticum dicoccoides
Source: MapMan bin assignment (PLAZA 5.0)

Genes assigned to this bin (2):
- LOC119267477 (translation initiation factor eIF-2B subunit beta-like)
- LOC119331149 (translation initiation factor eIF-2B subunit beta-like)

Identifier: 17.4.1.2.3.2
Parent bin: Protein biosynthesis > translation initiation > Pre-Initiation Complex (PIC) module > eIF2 Met-tRNA binding factor activity > eIF2-GDP recycling complex (eIF2B)
